L-phenylalanine biosynthesis in Deinococcus marmoris

Class: Amino-acid biosynthesis. Proteins placed by automatic annotation (unreviewed entries).

Sub-pathway: phenylpyruvate from prephenate
Step 1 of 1: prephenate dehydratase (EC 4.2.1.51). Genes: BOO71_0011455 (A0A1U7NUI2)
  prephenate + H(+) = 3-phenylpyruvate + CO2 + H2O [RHEA:21648]
